Organism: Oryza sativa ssp. japonica
Source: MapMan bin assignment (PLAZA 5.0)

Genes assigned to this bin (1):
- Os12g0524750

MapMan bin: Protein biosynthesis > organelle machinery > mitochondrial ribosome > small ribosomal subunit proteome > component mtRPS7
Identifier: 17.7.1.2.6
Parent bin: Protein biosynthesis > organelle machinery > mitochondrial ribosome > small ribosomal subunit proteome
